Cytoskeleton organisation > actin and tubulin folding > CCT chaperonin folding complex > subunit epsilon (CCT5)
Setaria viridis, MapMan bin assignment (PLAZA 5.0)

Identifier: 20.3.1.5
Parent bin: Cytoskeleton organisation > actin and tubulin folding > CCT chaperonin folding complex

Genes assigned to this bin (2):
- LOC117844729 (T-complex protein 1 subunit epsilon)
- LOC117852958 (T-complex protein 1 subunit epsilon)
